Organism: Pseudarthrobacter siccitolerans. Proteins placed by automatic annotation (unreviewed entries).

Member: purine-nucleoside phosphorylase (EC 2.4.2.1). Genes: punA (ARTSIC4J27_2922, A0A024H5E4)
  a purine 2'-deoxy-D-ribonucleoside + phosphate = a purine nucleobase + 2-deoxy-alpha-D-ribose 1-phosphate [RHEA:36431]

Pathway: purine nucleoside salvage (purine metabolism) in Pseudarthrobacter siccitolerans.
